EMBL GEMs Lysobacter concretionis Ko07 DSM 16239: Exchange and demand reactions
Organism: Lysobacter concretionis Ko07 DSM 16239
134 reactions.

Boundary reactions, extracellular space, both ways: D-Glucose; H2O; H+; 2-Phosphoglycolate; L-Leucine; 3-Methylbutanoic acid; 4-Aminobenzoate; 4-Hydroxybenzaldehyde; L-Alanine; Chloride; 4-Aminobutanoate; Acetaldehyde; Acetate; Phosphate; Adenosine; Ammonium; L-Malate; L-Asparagine; L-Cysteine; D-Alanine; L-Serine; L-Threonine; L-Arginine; N-Acetyl-D-glucosamine(anhydrous)N-Acetylmuramic acid; D Arabinose; Fe3+; L-Lysine; Ornithine; L-Aspartate; L-Phenylalanine; Arsenite; Arsenate; Potassium; L-Proline; Beta-Alanine; Methanol; Butyrate (n-C4:0); Benzaldehyde; Benzoate; Calcium; 1,5-Diaminopentane; Citrate; Magnesium; Mn2+; Co2+; Zinc; Succinate; Formate; Cold adapted KDO(2)-lipid (A); Oxalate; CO2; Coenzyme A; Cu2+; Cu+; O2; L-Glutamate; Cytidine; Deoxyadenosine; Decanoate (n-C10:0); Deoxycytidine; Dodecanoate (n-C12:0); Dimethyl sulfide; Dimethyl sulfoxide; Deoxyuridine; Phosphoethanolamine KDO(2)-lipid (A); Hexadecanoate (n-C16:0); Hexadecenoate (n-C16:1); Octadecanoate (n-C18:0); Octadecenoate (n-C18:1); Tetradecanoate (n-C14:0); Ethanol; H2; Fe2+; Enterochelin; Fe-enterobactin; D-Fructose; Fumarate; D-Glucose 1-phosphate; Sn-Glycero-3-phosphoethanolamine; Glycerophosphoglycerol; Reduced glutathione; D-Gluconate; D-Glucuronate; Glycine betaine; Glycolate; Glycerol; Oxidized glutathione; Hydrogen peroxide; Guanine; Hydrogen sulfide; 4-Hydroxyphenylacetate; Hypoxanthine; Isobutyrate; Indole 3 acetaldehyde; KDO(2)-lipid IV(A); L-Lactate; D-Mannose 1-phosphate; D-Mannose 6-phosphate; Nitrous oxide; Nicotinate; NMN; Nitrite; N Ribosylnicotinamide C11H15N2O5; Nitrate; Nitric oxide; Uridine; Undecaprenyl diphosphate galactose-rhamnose-mannose-abequose-acetyl; Octanoate (n-C8:0); Phenylacetic acid; (R)-Pantothenate; Propionate (n-C3:0); O-Phospho-L-serine; Pyridoxine; Pyruvate; Sulfate; L-Valine; Spermidine; Urea; Salmochelin-S4-Fe-III; Salmochelin-S4; Sulfite; Sulfur; Thymidine; Toluene; Trehalose; Thiosulfate; Tetradecenoate (n-C14:1); Xanthine; Xanthosine.
Boundary reactions, cytosol, leaves the system: 2-Octaprenyl-6-hydroxyphenol; 4-Hydroxy-benzyl alcohol; 5'-deoxyribose; Heme O; Lipoate (protein bound).